Fatty acid biosynthesis in Proteiniborus ethanoligenes

Class: Lipid metabolism. Proteins placed by automatic annotation (unreviewed entries).

Member: beta-ketoacyl-[acyl-carrier-protein] synthase III (EC 2.3.1.180); branched-chain beta-ketoacyl-[acyl-carrier-protein] synthase (EC 2.3.1.300). Genes: fabH (SAMN05660462_01553, A0A1H3PM39)
  malonyl-[ACP] + acetyl-CoA + H(+) = 3-oxobutanoyl-[ACP] + CO2 + CoA [RHEA:12080]
  2-methylpropanoyl-CoA + malonyl-[ACP] + H(+) = 4-methyl-3-oxopentanoyl-[ACP] + CO2 + CoA [RHEA:42268]
  3-methylbutanoyl-CoA + malonyl-[ACP] + H(+) = 5-methyl-3-oxohexanoyl-[ACP] + CO2 + CoA [RHEA:42272]
  (2S)-2-methylbutanoyl-CoA + malonyl-[ACP] + H(+) = (4S)-4-methyl-3-oxohexanoyl-[ACP] + CO2 + CoA [RHEA:42276]
Member: 3-oxoacyl-[acyl-carrier-protein] reductase (EC 1.1.1.100). Genes: SAMN05660462_01243 (A0A1H3NTB9), SAMN05660462_01556 (A0A1H3PMG7)
  a (3R)-hydroxyacyl-[ACP] + NADP(+) = a 3-oxoacyl-[ACP] + NADPH + H(+) [RHEA:17397]
Member: beta-ketoacyl-[acyl-carrier-protein] synthase I (EC 2.3.1.41); beta-ketoacyl-[acyl-carrier-protein] synthase II (EC 2.3.1.179). Genes: SAMN05660462_01558 (A0A1H3PP37)
  a fatty acyl-[ACP] + malonyl-[ACP] + H(+) = a 3-oxoacyl-[ACP] + holo-[ACP] + CO2 [RHEA:22836]
  (9Z)-hexadecenoyl-[ACP] + malonyl-[ACP] + H(+) = 3-oxo-(11Z)-octadecenoyl-[ACP] + holo-[ACP] + CO2 [RHEA:55040]
Other members. Genes: acpP (SAMN05660462_01557, A0A1H3PMJ4)
